Organism: Mesobaculum littorinae. Proteins placed by automatic annotation (unreviewed entries).

Sub-pathway: D-ribose 5-phosphate from D-ribulose 5-phosphate (non-oxidative stage)
Step 1 of 1: ribose-5-phosphate isomerase (EC 5.3.1.6). Genes: rpiA (EKE94_06715, A0A438AIL4)
  aldehydo-D-ribose 5-phosphate = D-ribulose 5-phosphate [RHEA:14657]

Sub-pathway: D-glyceraldehyde 3-phosphate and beta-D-fructose 6-phosphate from D-ribose 5-phosphate and D-xylulose 5-phosphate (non-oxidative stage)
Step 2 of 3: transaldolase (EC 2.2.1.2). Genes: fsa (EKE94_06095, A0A438AIR0)
  D-sedoheptulose 7-phosphate + D-glyceraldehyde 3-phosphate = D-erythrose 4-phosphate + beta-D-fructose 6-phosphate [RHEA:17053]

Sub-pathway: D-ribulose 5-phosphate from D-glucose 6-phosphate (oxidative stage)
Step 1 of 3: glucose-6-phosphate dehydrogenase (NADP(+)) (EC 1.1.1.49); glucose-6-phosphate dehydrogenase [NAD(P)(+)] (EC 1.1.1.363). Genes: zwf (EKE94_01405, A0A438AKX7)
  D-glucose 6-phosphate + NADP(+) = 6-phospho-D-glucono-1,5-lactone + NADPH + H(+) [RHEA:15841]
Step 2 of 3: 6-phosphogluconolactonase (EC 3.1.1.31). Genes: pgl (EKE94_01410, A0A438AL29)
  6-phospho-D-glucono-1,5-lactone + H2O = 6-phospho-D-gluconate + H(+) [RHEA:12556]
Step 3 of 3: phosphogluconate dehydrogenase (NADP(+)-dependent, decarboxylating) (EC 1.1.1.44). Genes: gndA (EKE94_00440, A0A438AKK5)
  6-phospho-D-gluconate + NADP(+) = D-ribulose 5-phosphate + CO2 + NADPH [RHEA:10116]

Pathway: pentose phosphate pathway (carbohydrate degradation) in Mesobaculum littorinae.
